A KEGG organism pathway
Organism: Pontibacter sp. SGAir0037 (Prokaryotes > Bacteria > Bacteroidota > Pontibacter)
The steps and any description are KEGG's general ones. This genome's genes are matched to them by orthology.
Only part of this genome's gene assignments is listed here.

Reactions
  Acetoacetyl-CoA => Acetyl-CoA. 2 Acetyl-CoA <=> CoA + Acetoacetyl-CoA (R00238, EC 2.3.1.9). Catalysed by acetyl-CoA C-acetyltransferase: C1N53_03050.
  [Dihydrolipoyllysine-residue succinyltransferase] S-glutaryldihydrolipoyllysine => Glutaryl-CoA. Glutaryl-CoA + Enzyme N6-(dihydrolipoyl)lysine <=> CoA + [Dihydrolipoyllysine-residue succinyltransferase] S-glutaryldihydrolipoyllysine (R02571, EC 2.3.1.61). Catalysed by 2-oxoglutarate dehydrogenase E2 component (dihydrolipoamide succinyltransferase): C1N53_16805.
  Enzyme N6-(dihydrolipoyl)lysine => Enzyme N6-(lipoyl)lysine. Enzyme N6-(dihydrolipoyl)lysine + NAD+ <=> Enzyme N6-(lipoyl)lysine + NADH + H+ (R07618, EC 1.8.1.4). Catalysed by dihydrolipoyl dehydrogenase: lpdA (C1N53_11705), lpdA (C1N53_16795), lpdA (C1N53_22340).

Name of this pathway: Lysine degradation - Pontibacter sp. SGAir0037
KEGG pathway pont00310
Class: Metabolism > Amino acid metabolism
